Tricarboxylic acid cycle in Pseudoruegeria aquimaris

Class: Carbohydrate metabolism. Proteins placed by automatic annotation (unreviewed entries).

Sub-pathway: isocitrate from oxaloacetate
Step 1 of 2: citrate synthase (unknown stereospecificity) (EC 2.3.3.16); citrate (Si)-synthase (EC 2.3.3.1). Genes: gltA_1 (PSA7680_02042, A0A1Y5SJQ2), gltA_4 (PSA7680_02565, A0A1Y5SW24)
  oxaloacetate + acetyl-CoA + H2O = citrate + CoA + H(+) [RHEA:16845]
Step 2 of 2: aconitate hydratase (EC 4.2.1.3); 2-methylisocitrate dehydratase (EC 4.2.1.99). Genes: acnA (PSA7680_02079, A0A1Y5SJK3)
  citrate = D-threo-isocitrate [RHEA:10336]
  (2S,3R)-3-hydroxybutane-1,2,3-tricarboxylate = 2-methyl-cis-aconitate + H2O [RHEA:17941]

Sub-pathway: succinate from succinyl-CoA (ligase route)
Step 1 of 1: succinate--CoA ligase (ADP-forming) (EC 6.2.1.5); succinate--CoA ligase (GDP-forming) (EC 6.2.1.4). Genes: sucD (PSA7680_02380, A0A1Y5STV8)
  succinate + ATP + CoA = succinyl-CoA + ADP + phosphate [RHEA:17661]
  GTP + succinate + CoA = succinyl-CoA + GDP + phosphate [RHEA:22120]
Step 1 of 1: succinate--CoA ligase (ADP-forming) (EC 6.2.1.5); succinate--CoA ligase (GDP-forming) (EC 6.2.1.4); malate--CoA ligase (EC 6.2.1.9). Genes: sucC (PSA7680_02379, A0A1Y5SQX3)
  succinate + ATP + CoA = succinyl-CoA + ADP + phosphate [RHEA:17661]
  GTP + succinate + CoA = succinyl-CoA + GDP + phosphate [RHEA:22120]
  (S)-malate + ATP + CoA = (S)-malyl-CoA + ADP + phosphate [RHEA:26193]

Sub-pathway: fumarate from succinate (eukaryal route)
Step 1 of 1: succinate dehydrogenase (EC 1.3.5.1). Genes: sdhB (PSA7680_02364, A0A1Y5SRD1), sdhA (PSA7680_02366, A0A1Y5SVN9)
  a quinone + succinate = fumarate + a quinol [RHEA:40523]

Sub-pathway: (S)-malate from fumarate
Step 1 of 1: fumarate hydratase (EC 4.2.1.2). Genes: fumC (PSA7680_00786, A0A1Y5RML2)
  (S)-malate = fumarate + H2O [RHEA:12460]

Not placed at a step:
Other members. Genes: gltA_2 (PSA7680_02146, A0A1Y5SMJ6)
